Streptomycin biosynthesis in Monosiga brevicollis MX1
Subsystem of Path2Models BMID000000140887, a genome-scale metabolic model of Monosiga brevicollis MX1. It holds 3 reactions and 4 genes.
The model assigns no subsystems; reactions are grouped by the KEGG pathway of their KEGG reaction, so a group may be only a fragment of its pathway. Arrows are two-way because the pipeline did not curate directions.

- beta-D-glucose 6-phosphate(2-) <=> 1D-myo-inositol 3-phosphate(2-) in the intracellular. 1D-myo-inositol-3-phosphate lyase (isomerizing) (EC 5.5.1.4), encoded by MONBRDRAFT_31130. KEGG R07324.
- H(+) + beta-D-glucose 6-phosphate(2-) + ADP <=> ATP + D-glucopyranose in the intracellular. ATP:D-glucose 6-phosphotransferase (EC 2.7.1.1, 2.7.1.2), encoded by MONBRDRAFT_34533. KEGG R00299.
- beta-D-glucose 6-phosphate(2-) <=> alpha-D-glucose 1-phosphate(2-) in the intracellular. alpha-D-Glucose 1-phosphate 1,6-phosphomutase (EC 5.4.2.2, 5.4.2.5), encoded by MONBRDRAFT_34982 or MONBRDRAFT_36937. KEGG R08639.

Genes: MONBRDRAFT_31130, MONBRDRAFT_34533, MONBRDRAFT_34982, MONBRDRAFT_36937